Glycine, serine, alanine, and threonine metabolism in Porphyromonas gingivicanis JCM 15907
Subsystem of AGORA2 Porphyromonas gingivicanis JCM 15907, a genome-scale metabolic model of Porphyromonas gingivicanis JCM 15907, version 2.01. It holds 9 reactions and 8 genes.
Reactions are grouped by the subsystem they have in other AGORA2 strains.

- L-aspartate + ATP <=> 4-Phospho-L-aspartate + ADP in the cytoplasm. aspartate kinase (EC 2.7.2.4), encoded by JCM15907_RS00430.
- S-Aminomethyldihydrolipoylprotein + 5,6,7,8-Tetrahydrofolate => Dihydrolipolprotein + 5,10-Methylenetetrahydrofolate + Ammonium in the cytoplasm. glycine cleavage complex (EC 2.1.2.10), encoded by unknown gene and JCM15907_RS02730.
- Dihydrolipolprotein + Nicotinamide adenine dinucleotide => proton + Lipoylprotein + Nicotinamide adenine dinucleotide - reduced in the cytoplasm. glycine-cleavage complex (EC 1.8.1.4), encoded by JCM15907_RS07200.
- L-serine + 5,6,7,8-Tetrahydrofolate <=> Glycine + Water + 5,10-Methylenetetrahydrofolate in the cytoplasm. Glycine Hydroxymethyltransferase, Reversible (EC 2.1.2.1), encoded by JCM15907_RS08165.
- Acetyl-CoA + Glycine <=> L-2-amino-3-oxobutanoic acid + Coenzyme A in the cytoplasm. glycine C-acetyltransferase (EC 2.3.1.29), encoded by JCM15907_RS00150.
- 3-Phospho-D-glycerate + Nicotinamide adenine dinucleotide <=> 3-phosphonatooxypyruvate(3-) + proton + Nicotinamide adenine dinucleotide - reduced in the cytoplasm. 3-Phospho-D-glycerateNAD+ 2-oxidoreductase (EC 1.1.1.95), encoded by JCM15907_RS04170.
- 3-phosphonatooxypyruvate(3-) + L-glutamate => 2-Oxoglutarate + O-Phospho-L-serine in the cytoplasm. Phosphoserine Transaminase (EC 2.6.1.52), encoded by JCM15907_RS04165.
- Water + O-Phospho-L-serine => hydrogenphosphate + L-serine in the cytoplasm. Phosphoserine Phosphatase (L-Serine) (EC 3.1.3.3), encoded by JCM15907_RS00030.
- L-threonine => 2-Oxobutanoate + Ammonium in the cytoplasm. L-Threonine Deaminase (EC 4.3.1.19), no gene assigned.